Pathway: Graft-versus-host disease - Eulemur rufifrons (Bennett's brown lemur)
KEGG pathway eruf05332
Organism: Eulemur rufifrons (Bennett's brown lemur) (Eukaryotes > Animals > Mammals > Primates)
The steps and any description are KEGG's general ones. This genome's genes are matched to them by orthology.
Only part of this genome's gene assignments is listed here.
Class: Human Diseases > Immune disease

Interactions and regulation (reference wiring, genes placed by orthology)
  FASLG activates FAS.
  CD80/CD86 activates CD28.

Genes
  138378518: granzyme B [K01353; EC 3.4.21.79]
  TNF (138395379): tumor necrosis factor superfamily, member 2 [K03156]
  FASLG (138389766): tumor necrosis factor ligand superfamily member 6 [K04389]
  FAS (138376235): tumor necrosis factor receptor superfamily member 6 [K04390]
  IL1B (138399932): interleukin 1 beta [K04519]
  IFNG (138396723): interferon gamma [K04687]
  IL6 (138376969): interleukin 6 [K05405]
  CD80 (138385731): CD80 antigen [K05412]
  CD86 (138385736): CD86 antigen [K05413]
  IL2 (138398898): interleukin 2 [K05429]
  CD28 (138383322): CD28 antigen [K06470]
  PRF1 (138376307): perforin 1 [K07818]
  138374882: killer cell immunoglobulin-like receptor 3DL [K07980]
